Organism: Leptolinea tardivitalis. Proteins placed by automatic annotation (unreviewed entries).

Other members. Genes: ADM99_14835 (A0A0P6XN86)

Pathway: staphyloxanthin biosynthesis (carotenoid biosynthesis) in Leptolinea tardivitalis.
